A KEGG organism pathway
Organism: Sulfurihydrogenibium azorense (Prokaryotes > Bacteria > Aquificota > Sulfurihydrogenibium)
Derived from the reference map by orthology, which does not show that the pathway is active here.

Reaction sequence 1
1) L-Aspartate => 4-Phospho-L-aspartate. ATP + L-Aspartate <=> ADP + 4-Phospho-L-aspartate (R00480, EC 2.7.2.4). Catalysed by aspartate kinase: SULAZ_1497.
2) 4-Phospho-L-aspartate => L-Aspartate 4-semialdehyde. L-Aspartate 4-semialdehyde + Orthophosphate + NADP+ <=> 4-Phospho-L-aspartate + NADPH + H+ (R02291, EC 1.2.1.11). Catalysed by aspartate-semialdehyde dehydrogenase: asd (SULAZ_1661).
3) L-Aspartate 4-semialdehyde => (2S,4S)-4-Hydroxy-2,3,4,5-tetrahydrodipicolinate. L-Aspartate 4-semialdehyde + Pyruvate <=> (2S,4S)-4-Hydroxy-2,3,4,5-tetrahydrodipicolinate + H2O (R10147, EC 4.3.3.7). Catalysed by 4-hydroxy-tetrahydrodipicolinate synthase: dapA (SULAZ_0146).
4) (2S,4S)-4-Hydroxy-2,3,4,5-tetrahydrodipicolinate => 2,3,4,5-Tetrahydrodipicolinate. 2,3,4,5-Tetrahydrodipicolinate + NAD+ + H2O <=> (2S,4S)-4-Hydroxy-2,3,4,5-tetrahydrodipicolinate + NADH + H+ (R04198, EC 1.17.1.8). Catalysed by 4-hydroxy-tetrahydrodipicolinate reductase: dapB (SULAZ_1473). Alternatively: 2,3,4,5-Tetrahydrodipicolinate + NADP+ + H2O <=> (2S,4S)-4-Hydroxy-2,3,4,5-tetrahydrodipicolinate + NADPH + H+ (R04199, EC 1.17.1.8). Catalysed by 4-hydroxy-tetrahydrodipicolinate reductase: dapB.
5) 2,3,4,5-Tetrahydrodipicolinate => N-Succinyl-2-L-amino-6-oxoheptanedioate. Succinyl-CoA + 2,3,4,5-Tetrahydrodipicolinate + H2O <=> CoA + N-Succinyl-2-L-amino-6-oxoheptanedioate (R04365, EC 2.3.1.117). Catalysed by 2,3,4,5-tetrahydropyridine-2,6-dicarboxylate N-succinyltransferase: SULAZ_1721.
6) N-Succinyl-2-L-amino-6-oxoheptanedioate <=> N-Succinyl-LL-2,6-diaminoheptanedioate. N-Succinyl-LL-2,6-diaminoheptanedioate + 2-Oxoglutarate <=> N-Succinyl-2-L-amino-6-oxoheptanedioate + L-Glutamate (R04475, EC 2.6.1.17). Catalysed by acetylornithine/N-succinyldiaminopimelate aminotransferase: SULAZ_0682.
7) N-Succinyl-LL-2,6-diaminoheptanedioate => LL-2,6-Diaminoheptanedioate. N-Succinyl-LL-2,6-diaminoheptanedioate + H2O <=> Succinate + LL-2,6-Diaminoheptanedioate (R02734, EC 3.5.1.18). Catalysed by succinyl-diaminopimelate desuccinylase: SULAZ_0787.
8) LL-2,6-Diaminoheptanedioate <=> meso-2,6-Diaminoheptanedioate (R02735, EC 5.1.1.7). Catalysed by diaminopimelate epimerase: dapF (SULAZ_0972).
9) meso-2,6-Diaminoheptanedioate => L-Lysine. meso-2,6-Diaminoheptanedioate <=> L-Lysine + CO2 (R00451, EC 4.1.1.20). Catalysed by diaminopimelate decarboxylase: lysA (SULAZ_0394).

Further reactions
* 2,3,4,5-Tetrahydrodipicolinate <=> LL-2,6-Diaminoheptanedioate. LL-2,6-Diaminoheptanedioate + 2-Oxoglutarate <=> 2,3,4,5-Tetrahydrodipicolinate + L-Glutamate + H2O (R07613, EC 2.6.1.83). Catalysed by LL-diaminopimelate aminotransferase: dapC (SULAZ_1460).
* meso-2,6-Diaminoheptanedioate => UDP-N-acetylmuramoyl-L-alanyl-gamma-D-glutamyl-meso-2,6-diaminopimelate. ATP + UDP-N-acetylmuramoyl-L-alanyl-D-glutamate + meso-2,6-Diaminoheptanedioate <=> ADP + Orthophosphate + UDP-N-acetylmuramoyl-L-alanyl-gamma-D-glutamyl-meso-2,6-diaminopimelate (R02788, EC 6.3.2.13). Catalysed by UDP-N-acetylmuramoyl-L-alanyl-D-glutamate--2,6-diaminopimelate ligase: SULAZ_0817.
* UDP-N-acetylmuramoyl-L-alanyl-gamma-D-glutamyl-meso-2,6-diaminopimelate => UDP-N-acetylmuramoyl-L-alanyl-D-glutamyl-6-carboxy-L-lysyl-D-alanyl-D-alanine. ATP + UDP-N-acetylmuramoyl-L-alanyl-gamma-D-glutamyl-meso-2,6-diaminopimelate + D-Alanyl-D-alanine <=> ADP + Orthophosphate + UDP-N-acetylmuramoyl-L-alanyl-D-glutamyl-6-carboxy-L-lysyl-D-alanyl-D-alanine (R04617, EC 6.3.2.10). Catalysed by UDP-N-acetylmuramoyl-tripeptide--D-alanyl-D-alanine ligase: SULAZ_0210.
* L-Homoserine <=> L-Aspartate 4-semialdehyde. L-Homoserine + NAD+ <=> L-Aspartate 4-semialdehyde + NADH + H+ (R01773, EC 1.1.1.3). Catalysed by homoserine dehydrogenase: SULAZ_0413.
* L-Homoserine <=> L-Aspartate 4-semialdehyde. L-Homoserine + NADP+ <=> L-Aspartate 4-semialdehyde + NADPH + H+ (R01775, EC 1.1.1.3). Catalysed by homoserine dehydrogenase: SULAZ_0413.

Compounds on the reference map, across all species
Acetyl-CoA; 2-Oxoglutarate; L-Lysine; L-Aspartate; L-Homoserine; 2-Oxoadipate; L-Aspartate 4-semialdehyde; N6-(L-1,3-Dicarboxypropyl)-L-lysine; LL-2,6-Diaminoheptanedioate; meso-2,6-Diaminoheptanedioate; L-2-Aminoadipate; (R)-2-Hydroxybutane-1,2,4-tricarboxylate; 4-Phospho-L-aspartate; L-2-Amino-6-oxoheptanedioate; 2,3,4,5-Tetrahydrodipicolinate; (Z)-But-1-ene-1,2,4-tricarboxylate; L-2-Aminoadipate 6-semialdehyde; N6-Acetyl-LL-2,6-diaminoheptanedioate; N-Succinyl-LL-2,6-diaminoheptanedioate; N-Succinyl-2-L-amino-6-oxoheptanedioate; UDP-N-acetylmuramoyl-L-alanyl-gamma-D-glutamyl-meso-2,6-diaminopimelate; UDP-N-acetylmuramoyl-L-alanyl-D-glutamyl-6-carboxy-L-lysyl-D-alanyl-D-alanine; alpha-Aminoadipoyl-S-acyl enzyme; N-Acetyl-L-2-amino-6-oxopimelate; L-2-Aminoadipate adenylate; Homoisocitrate; L-Pyrrolysine; LysW-gamma-L-alpha-aminoadipate; LysW-gamma-L-alpha-aminoadipyl 6-phosphate; LysW-gamma-L-alpha-aminoadipate 6-semialdehyde; LysW-gamma-L-lysine; (2S,4S)-4-Hydroxy-2,3,4,5-tetrahydrodipicolinate; (2R,3R)-3-Methylornithine; (2R,3R)-3-Methylornithinyl-N6-lysine; (2R,3R)-3-Methylglutamyl-5-semialdehyde-N6-lysine

Name of this pathway: Lysine biosynthesis - Sulfurihydrogenibium azorense
KEGG pathway saf00300
Class: Metabolism > Amino acid metabolism

Modules complete in this genome
* Lysine biosynthesis, DAP aminotransferase pathway, aspartate => lysine (M00527)
* Lysine biosynthesis, succinyl-DAP pathway, aspartate => lysine (M00016)

Related pathways
* Glycolysis / Gluconeogenesis; Citrate cycle (TCA cycle); Alanine, aspartate and glutamate metabolism; Glycine, serine and threonine metabolism; Lysine degradation; Peptidoglycan biosynthesis; Pyruvate metabolism
